Organism: Cardamine hirsuta
Source: MapMan bin assignment (PLAZA 5.0)

Class zeta (2):
CARHR144970, CARHR215290

Class theta (1):
CARHR213180

Class tau (33):
CARHR017760, CARHR017750, CARHR222320, CARHR122730, CARHR010490, CARHR024740, CARHR083630, CARHR122760, CARHR251930, CARHR071810, CARHR024730, CARHR122770, CARHR071860, CARHR071880, CARHR122700, CARHR017770, CARHR053520, CARHR122750, CARHR067860, CARHR063010, CARHR053490, CARHR122710, CARHR276270, CARHR122720, CARHR063000,
CARHR071870, CARHR122810, CARHR010500, CARHR071850, CARHR043970, CARHR067880, CARHR063020, CARHR071790

Class phi (9):
CARHR039910, CARHR195990, CARHR143110, CARHR124350, CARHR002270, CARHR124340, CARHR250820, CARHR002280, CARHR077210

Class lambda (3):
CARHR210600 CARHR165060 CARHR210570

Class TCHQD (2):
CARHR070790 CARHR070800

MapMan bin: Redox homeostasis > glutathione-based redox regulation > glutathione S-transferase activities
Identifier: 10.3.3
Parent bin: Redox homeostasis > glutathione-based redox regulation
Child terms with annotated genes: Redox homeostasis > glutathione-based redox regulation > glutathione S-transferase activities > class zeta glutathione S-transferase (2); Redox homeostasis > glutathione-based redox regulation > glutathione S-transferase activities > class theta glutathione S-transferase (1); Redox homeostasis > glutathione-based redox regulation > glutathione S-transferase activities > class tau glutathione S-transferase (33); Redox homeostasis > glutathione-based redox regulation > glutathione S-transferase activities > class phi glutathione S-transferase (9); Redox homeostasis > glutathione-based redox regulation > glutathione S-transferase activities > class lambda glutathione S-transferase (3); Redox homeostasis > glutathione-based redox regulation > glutathione S-transferase activities > class TCHQD glutathione S-transferase (2)
